Organism: Homo sapiens

Components:
CCDC66 (Coiled-coil domain-containing protein 66, UniProt A2RUB6)
SNAPC5 (snRNA-activating protein complex subunit 5, UniProt O75971)
RASA1 (Ras GTPase-activating protein 1, UniProt P20936)
SNAPC2 (snRNA-activating protein complex subunit 2, UniProt Q13487)
SNAPC1 (snRNA-activating protein complex subunit 1, UniProt Q16533)
SNAPC4 (snRNA-activating protein complex subunit 4, UniProt Q5SXM2)
ANKRD36B (Ankyrin repeat domain-containing protein 36B, UniProt Q8N2N9)
SNAPC3 (snRNA-activating protein complex subunit 3, UniProt Q92966)
ZNF594 (Zinc finger protein 594, UniProt Q96JF6)
ZNF107 (Zinc finger protein 107, UniProt Q9UII5)

hu.MAP: huMAP3_15221.1
Evidence: machine learning method evidence used in automatic assertion (ECO:0008004)

Complex: Predicted complex ANKRD36B-CCDC66-RASA1-SNAPC1 and others
Complex Portal accession: CPX-12510